Organism: Sorghum bicolor
Source: MapMan bin assignment (PLAZA 5.0)

Genes assigned to this bin (1):
- LOC8062546 (DNA polymerase epsilon subunit 3)

MapMan bin: Cell cycle organisation > DNA replication > elongation > DNA polymerase epsilon complex > non-catalytic component Dpb4
Identifier: 13.2.3.3.3
Parent bin: Cell cycle organisation > DNA replication > elongation > DNA polymerase epsilon complex
